Tetrahydrofolate biosynthesis in Mycolicibacterium sphagni

Class: Cofactor biosynthesis. Proteins placed by automatic annotation (unreviewed entries).

Sub-pathway: 2-amino-4-hydroxy-6-hydroxymethyl-7,8-dihydropteridine diphosphate from 7,8-dihydroneopterin triphosphate
Step 3 of 4: dihydroneopterin aldolase (EC 4.1.2.25); 7,8-dihydroneopterin oxygenase (EC 1.13.11.81). Genes: folB (CG716_12105, A0A255DKK3)
  7,8-dihydroneopterin = 6-hydroxymethyl-7,8-dihydropterin + glycolaldehyde [RHEA:10540]
  7,8-dihydroneopterin + O2 = 7,8-dihydroxanthopterin + glycolaldehyde + formate + H(+) [RHEA:45332]
Step 4 of 4: 2-amino-4-hydroxy-6-hydroxymethyldihydropteridine diphosphokinase (EC 2.7.6.3). Genes: folK (CG716_12110, A0A255DLS6)
  6-hydroxymethyl-7,8-dihydropterin + ATP = (7,8-dihydropterin-6-yl)methyl diphosphate + AMP + H(+) [RHEA:11412]

Sub-pathway: 5,6,7,8-tetrahydrofolate from 7,8-dihydrofolate
Step 1 of 1: dihydrofolate reductase (EC 1.5.1.3). Genes: CG716_01205 (A0A255E0E2)
  (6S)-5,6,7,8-tetrahydrofolate + NADP(+) = 7,8-dihydrofolate + NADPH + H(+) [RHEA:15009]

Not placed at a step:
Other members. Genes: folP (CG716_08665, A0A255DWW4)
